Regulon: L484_019090 targets
Species: Morus notabilis
Database: PlantRegMap
Method: promoter scan with the factor's binding motif, no further support

Genes with the motif in their promoter (2031):
E3, Flavin-containing, G-type, Heat, L-type, L484_000021, L484_000031, L484_000057, L484_000058, L484_000069, L484_000071, L484_000076, L484_000085, L484_000092, L484_000096, L484_000104, L484_000117, L484_000118, L484_000131, L484_000132, L484_000134, L484_000138, L484_000140, L484_000146, L484_000153,
L484_000156, L484_000171, L484_000178, L484_000181, L484_000192, L484_000195, L484_000199, L484_000210, L484_000228, L484_000231, L484_000233, L484_000246, L484_000259, L484_000260, L484_000263, L484_000266, L484_000294, L484_000304, L484_000311, L484_000312, L484_000314, L484_000330, L484_000335, L484_000341, L484_000347,
L484_000360, L484_000371, L484_000380, L484_000418, L484_000443, L484_000457, L484_000459, L484_000474, L484_000485, L484_000487, L484_000514, L484_000521, L484_000523, L484_000526, L484_000535, L484_000541, L484_000542, L484_000550, L484_000551, L484_000552, L484_000555, L484_000558, L484_000572, L484_000589, L484_000590,
L484_000598, L484_000608, L484_000609, L484_000635, L484_000636, L484_000692, L484_000705, L484_000706, L484_000710, L484_000718, L484_000719, L484_000722, L484_000736, L484_000738, L484_000744, L484_000749, L484_000769, L484_000820, L484_000825, L484_000841, L484_000842, L484_000844, L484_000870, L484_000877, L484_000888,
L484_000893, L484_000906, L484_000918, L484_000929, L484_000940, L484_000958, L484_001027, L484_001030, L484_001076, L484_001103, L484_001106, L484_001107, L484_001147, L484_001156, L484_001177, L484_001182, L484_001183, L484_001199, L484_001209, L484_001212, L484_001277, L484_001280, L484_001284, L484_001294, L484_001296,
L484_001297, L484_001298, L484_001330, L484_001332, L484_001349, L484_001351, L484_001362, L484_001377, L484_001389, L484_001425, L484_001436, L484_001444, L484_001453, L484_001456, L484_001460, L484_001466, L484_001467, L484_001476, L484_001487, L484_001497, L484_001499, L484_001500, L484_001506, L484_001507, L484_001509,
L484_001533, L484_001538, L484_001545, L484_001547, L484_001583, L484_001587, L484_001588, L484_001593, L484_001609, L484_001611, L484_001612, L484_001620, L484_001621, L484_001622, L484_001623, L484_001646, L484_001669, L484_001686, L484_001694, L484_001730, L484_001733, L484_001742, L484_001744, L484_001752, L484_001807,
L484_001809, L484_001811, L484_001818, L484_001820, L484_001823, L484_001836, L484_001838, L484_001846, L484_001857, L484_001868, L484_001888, L484_001895, L484_001909, L484_001943, L484_001945, L484_001946, L484_001983, L484_001994, L484_001995, L484_002004, L484_002007, L484_002008, L484_002047, L484_002050, L484_002108,
L484_002145, L484_002158, L484_002187, L484_002188, L484_002189, L484_002210, L484_002227, L484_002237, L484_002239, L484_002251, L484_002258, L484_002310, L484_002312, L484_002327, L484_002330, L484_002336, L484_002346, L484_002358, L484_002363, L484_002365, L484_002371, L484_002373, L484_002376, L484_002386, L484_002396,
L484_002413, L484_002415, L484_002428, L484_002430, L484_002433, L484_002436, L484_002446, L484_002447, L484_002448, L484_002471, L484_002486, L484_002500, L484_002530, L484_002531, L484_002559, L484_002569, L484_002581, L484_002585, L484_002637, L484_002642, L484_002649, L484_002651, L484_002683, L484_002685, L484_002694,
L484_002705, L484_002710, L484_002723, L484_002724, L484_002731, L484_002737, L484_002752, L484_002761, L484_002762, L484_002771, L484_002780, L484_002793, L484_002824, L484_002896, L484_002904, L484_002931, L484_002963, L484_002964, L484_002968, L484_002969, L484_002987, L484_003014, L484_003031, L484_003045, L484_003046,
L484_003064, L484_003073, L484_003077, L484_003085, L484_003087, L484_003089, L484_003095, L484_003099, L484_003126, L484_003127, L484_003167, L484_003180, L484_003184, L484_003186, L484_003194, L484_003235, L484_003305, L484_003313, L484_003314, L484_003354, L484_003355, L484_003415, L484_003417, L484_003429, L484_003439,
L484_003446, L484_003481, L484_003482, L484_003483, L484_003484, L484_003509, L484_003515, L484_003517, L484_003540, L484_003550, L484_003625, L484_003626, L484_003634, L484_003637, L484_003648, L484_003688, L484_003703, L484_003708, L484_003723, L484_003725, L484_003744, L484_003749, L484_003753, L484_003775, L484_003779,
L484_003793, L484_003796, L484_003809, L484_003835, L484_003843, L484_003850, L484_003853, L484_003858, L484_003885, L484_003903, L484_003912, L484_003949, L484_003967, L484_003978, L484_003983, L484_003994, L484_004011, L484_004082, L484_004085, L484_004096, L484_004119, L484_004121, L484_004133, L484_004149, L484_004159,
L484_004164, L484_004175, L484_004185, L484_004205, L484_004215, L484_004221, L484_004227, L484_004233, L484_004241, L484_004268, L484_004269, L484_004278, L484_004295, L484_004298, L484_004315, L484_004351, L484_004355, L484_004368, L484_004373, L484_004411, L484_004445, L484_004488, L484_004489, L484_004522, L484_004547,
L484_004574, L484_004575, L484_004588, L484_004594, L484_004596, L484_004598, L484_004599, L484_004608, L484_004644, L484_004689, L484_004737, L484_004747, L484_004755, L484_004795, L484_004800, L484_004813, L484_004850, L484_004867, L484_004868, L484_004869, L484_004891, L484_004901, L484_004921, L484_004923, L484_004924,
L484_004933, L484_004937, L484_004984, L484_005042, L484_005043, L484_005046, L484_005051, L484_005105, L484_005121, L484_005123, L484_005134, L484_005146, L484_005154, L484_005185, L484_005186, L484_005197, L484_005207, L484_005208, L484_005211, L484_005212, L484_005215, L484_005219, L484_005245, L484_005255, L484_005256,
L484_005283, L484_005292, L484_005300, L484_005308, L484_005325, L484_005339, L484_005353, L484_005354, L484_005359, L484_005369, L484_005401, L484_005402, L484_005404, L484_005415, L484_005419, L484_005420, L484_005426, L484_005433, L484_005437, L484_005442, L484_005443, L484_005458, L484_005481, L484_005519, L484_005539,
L484_005540, L484_005572, L484_005605, L484_005611, L484_005615, L484_005644, L484_005651, L484_005672, L484_005690, L484_005693, L484_005695, L484_005706, L484_005728, L484_005734, L484_005739, L484_005755, L484_005756, L484_005760, L484_005777, L484_005804, L484_005830, L484_005832, L484_005836, L484_005837, L484_005856,
L484_005857, L484_005863, L484_005899, L484_005901, L484_005935, L484_005942, L484_005982, L484_005988, L484_005991, L484_006000, L484_006018, L484_006031, L484_006044, L484_006078, L484_006080, L484_006081, L484_006121, L484_006145, L484_006170, L484_006193, L484_006198, L484_006244, L484_006278, L484_006281, L484_006300,
L484_006317, L484_006331, L484_006341, L484_006342, L484_006353, L484_006356, L484_006372, L484_006373, L484_006404, L484_006414, L484_006433, L484_006437, L484_006446, L484_006471, L484_006493, L484_006524, L484_006554, L484_006559, L484_006563, L484_006579, L484_006584, L484_006604, L484_006605, L484_006629, L484_006635,
L484_006636, L484_006645, L484_006646, L484_006664, L484_006692, L484_006706, L484_006707, L484_006726, L484_006752, L484_006774, L484_006782, L484_006799, L484_006850, L484_006871, L484_006930, L484_006949, L484_006963, L484_006994, L484_007002, L484_007007, L484_007029, L484_007034, L484_007053, L484_007054, L484_007055,
L484_007056, L484_007057, L484_007073, L484_007090, L484_007096, L484_007118, L484_007145, L484_007157, L484_007160, L484_007172, L484_007175, L484_007181, L484_007182, L484_007187, L484_007188, L484_007190, L484_007192, L484_007193, L484_007202, L484_007206, L484_007215, L484_007217, L484_007219, L484_007221, L484_007224,
L484_007257, L484_007294, L484_007295, L484_007313, L484_007335, L484_007339, L484_007341, L484_007383, L484_007407, L484_007412, L484_007439, L484_007474, L484_007476, L484_007488, L484_007494, L484_007495, L484_007497, L484_007510, L484_007564, L484_007566, L484_007601, L484_007607, L484_007610, L484_007611, L484_007644,
L484_007645, L484_007649, L484_007666, L484_007670, L484_007674, L484_007680, L484_007694, L484_007699, L484_007708, L484_007732, L484_007761, L484_007770, L484_007795, L484_007801, L484_007808, L484_007814, L484_007873, L484_007874, L484_007905, L484_007933, L484_007946, L484_008010, L484_008011, L484_008033, L484_008069,
L484_008091, L484_008108, L484_008127, L484_008132, L484_008160, L484_008184, L484_008191, L484_008213, L484_008233, L484_008236, L484_008256, L484_008264, L484_008265, L484_008269, L484_008287, L484_008288, L484_008291, L484_008302, L484_008306, L484_008315, L484_008317, L484_008348, L484_008349, L484_008351, L484_008364,
L484_008368, L484_008393, L484_008401, L484_008403, L484_008408, L484_008413, L484_008459, L484_008463, L484_008464, L484_008502, L484_008510, L484_008528, L484_008550, L484_008551, L484_008569, L484_008581, L484_008592, L484_008627, L484_008644, L484_008651, L484_008668, L484_008670, L484_008678, L484_008680, L484_008681,
L484_008704, L484_008720, L484_008739, L484_008758, L484_008782, L484_008834, L484_008841, L484_008844, L484_008848, L484_008865, L484_008892, L484_008895, L484_008913, L484_008917, L484_008961, L484_008977, L484_008984, L484_008991, L484_009006, L484_009013, L484_009019, L484_009045, L484_009049, L484_009077, L484_009103,
L484_009116, L484_009131, L484_009160, L484_009178, L484_009182, L484_009185, L484_009188, L484_009193, L484_009211, L484_009213, L484_009220, L484_009250, L484_009264, L484_009267, L484_009268, L484_009272, L484_009279, L484_009280, L484_009291, L484_009310, L484_009313, L484_009336, L484_009337, L484_009338, L484_009341,
L484_009358, L484_009366, L484_009389, L484_009402, L484_009407, L484_009413, L484_009444, L484_009449, L484_009462, L484_009469, L484_009490, L484_009495, L484_009501, L484_009509, L484_009543, L484_009559, L484_009580, L484_009635, L484_009658, L484_009680, L484_009714, L484_009731, L484_009745, L484_009750, L484_009752,
L484_009831, L484_009836, L484_009848, L484_009870, L484_009888, L484_009933, L484_009961, L484_009965, L484_009986, L484_010001, L484_010006, L484_010011, L484_010036, L484_010038, L484_010077, L484_010089, L484_010092, L484_010096, L484_010145, L484_010200, L484_010246, L484_010252, L484_010264, L484_010271, L484_010285,
L484_010286, L484_010296, L484_010313, L484_010318, L484_010320, L484_010344, L484_010373, L484_010382, L484_010383, L484_010433, L484_010438, L484_010440, L484_010453, L484_010482, L484_010483, L484_010501, L484_010539, L484_010549, L484_010564, L484_010579, L484_010616, L484_010618, L484_010631, L484_010634, L484_010654,
L484_010671, L484_010673, L484_010679, L484_010712, L484_010730, L484_010747, L484_010756, L484_010763, L484_010800, L484_010803, L484_010804, L484_010821, L484_010841, L484_010897, L484_010898, L484_010913, L484_010916, L484_010923, L484_010943, L484_010954, L484_010955, L484_010968, L484_010974, L484_010978, L484_010997,
L484_011005, L484_011012, L484_011014, L484_011032, L484_011034, L484_011040, L484_011042, L484_011080, L484_011083, L484_011095, L484_011103, L484_011112, L484_011123, L484_011148, L484_011159, L484_011166, L484_011167, L484_011170, L484_011172, L484_011176, L484_011185, L484_011221, L484_011256, L484_011266, L484_011292,
L484_011300, L484_011302, L484_011307, L484_011308, L484_011323, L484_011330, L484_011345, L484_011352, L484_011368, L484_011373, L484_011394, L484_011421, L484_011431, L484_011435, L484_011440, L484_011442, L484_011451, L484_011470, L484_011473, L484_011499, L484_011504, L484_011506, L484_011510, L484_011513, L484_011529,
L484_011530, L484_011546, L484_011563, L484_011564, L484_011565, L484_011575, L484_011604, L484_011614, L484_011623, L484_011640, L484_011641, L484_011660, L484_011663, L484_011665, L484_011667, L484_011687, L484_011701, L484_011731, L484_011734, L484_011735, L484_011748, L484_011752, L484_011769, L484_011782, L484_011806,
L484_011809, L484_011842, L484_011844, L484_011910, L484_011915, L484_011933, L484_011951, L484_011957, L484_011971, L484_012007, L484_012011, L484_012024, L484_012028, L484_012032, L484_012038, L484_012079, L484_012130, L484_012131, L484_012147, L484_012150, L484_012159, L484_012162, L484_012169, L484_012175, L484_012195,
L484_012210, L484_012251, L484_012261, L484_012270, L484_012272, L484_012294, L484_012323, L484_012325, L484_012326, L484_012342, L484_012346, L484_012368, L484_012379, L484_012382, L484_012419, L484_012423, L484_012442, L484_012450, L484_012460, L484_012461, L484_012463, L484_012487, L484_012502, L484_012529, L484_012533,
L484_012565, L484_012583, L484_012585, L484_012628, L484_012658, L484_012687, L484_012693, L484_012696, L484_012702, L484_012734, L484_012788, L484_012826, L484_012838, L484_012861, L484_012862, L484_012890, L484_012916, L484_012933, L484_012943, L484_012944, L484_012987, L484_012998, L484_013049, L484_013083, L484_013087,
L484_013132, L484_013139, L484_013181, L484_013211, L484_013218, L484_013232, L484_013249, L484_013253, L484_013262, L484_013267, L484_013287, L484_013306, L484_013336, L484_013337, L484_013362, L484_013367, L484_013369, L484_013370, L484_013398, L484_013421, L484_013428, L484_013430, L484_013431, L484_013435, L484_013463,
L484_013466, L484_013467, L484_013489, L484_013493, L484_013508, L484_013523, L484_013553, L484_013586, L484_013588, L484_013592, L484_013615, L484_013642, L484_013676, L484_013705, L484_013717, L484_013721, L484_013785, L484_013823, L484_013831, L484_013843, L484_013863, L484_013868, L484_013871, L484_013879, L484_013881,
L484_013883, L484_013894, L484_013925, L484_013976, L484_013980, L484_013994, L484_014014, L484_014015, L484_014031, L484_014049, L484_014053, L484_014058, L484_014064, L484_014081, L484_014084, L484_014095, L484_014096, L484_014100, L484_014103, L484_014124, L484_014135, L484_014136, L484_014145, L484_014154, L484_014207,
L484_014240, L484_014243, L484_014250, L484_014269, L484_014270, L484_014292, L484_014306, L484_014339, L484_014376, L484_014379, L484_014380, L484_014387, L484_014396, L484_014416, L484_014418, L484_014429, L484_014435, L484_014439, L484_014441, L484_014442, L484_014444, L484_014472, L484_014477, L484_014498, L484_014514,
L484_014516, L484_014519, L484_014526, L484_014553, L484_014594, L484_014602, L484_014613, L484_014614, L484_014621, L484_014627, L484_014646, L484_014647, L484_014655, L484_014670, L484_014680, L484_014685, L484_014694, L484_014706, L484_014716, L484_014792, L484_014806, L484_014816, L484_014820, L484_014821, L484_014865,
L484_014877, L484_014880, L484_014881, L484_014898, L484_014914, L484_014916, L484_014975, L484_014993, L484_015003, L484_015044, L484_015048, L484_015050, L484_015059, L484_015061, L484_015066, L484_015068, L484_015075, L484_015076, L484_015078, L484_015079, L484_015082, L484_015091, L484_015128, L484_015144, L484_015147,
L484_015162, L484_015176, L484_015179, L484_015192, L484_015196, L484_015218, L484_015256, L484_015276, L484_015283, L484_015351, L484_015356, L484_015374, L484_015378, L484_015394, L484_015420, L484_015424, L484_015425, L484_015428, L484_015429, L484_015451, L484_015498, L484_015517, L484_015520, L484_015559, L484_015560,
L484_015621, L484_015628, L484_015690, L484_015698, L484_015702, L484_015715, L484_015723, L484_015737, L484_015748, L484_015785, L484_015787, L484_015789, L484_015790, L484_015804, L484_015824, L484_015839, L484_015840, L484_015850, L484_015854, L484_015868, L484_015875, L484_015886, L484_015913, L484_015920, L484_015925,
L484_015929, L484_015957, L484_015966, L484_015978, L484_015979, L484_015987, L484_015996, L484_016013, L484_016014, L484_016017, L484_016021, L484_016026, L484_016028, L484_016053, L484_016072, L484_016078, L484_016090, L484_016162, L484_016171, L484_016191, L484_016193, L484_016194, L484_016238, L484_016292, L484_016293,
L484_016295, L484_016325, L484_016338, L484_016354, L484_016381, L484_016393, L484_016394, L484_016419, L484_016441, L484_016454, L484_016455, L484_016463, L484_016464, L484_016465, L484_016467, L484_016476, L484_016490, L484_016493, L484_016497, L484_016510, L484_016522, L484_016525, L484_016554, L484_016578, L484_016604,
L484_016605, L484_016607, L484_016614, L484_016623, L484_016631, L484_016654, L484_016661, L484_016679, L484_016729, L484_016794, L484_016797, L484_016836, L484_016837, L484_016853, L484_016854, L484_016880, L484_016881, L484_016891, L484_016896, L484_016898, L484_016905, L484_016922, L484_016952, L484_016973, L484_016995,
L484_017025, L484_017078, L484_017079, L484_017080, L484_017101, L484_017102, L484_017105, L484_017106, L484_017121, L484_017122, L484_017135, L484_017145, L484_017146, L484_017147, L484_017152, L484_017156, L484_017167, L484_017173, L484_017182, L484_017202, L484_017204, L484_017212, L484_017230, L484_017244, L484_017269,
L484_017280, L484_017315, L484_017316, L484_017327, L484_017330, L484_017353, L484_017377, L484_017396, L484_017480, L484_017481, L484_017485, L484_017487, L484_017505, L484_017518, L484_017551, L484_017581, L484_017606, L484_017611, L484_017651, L484_017662, L484_017673, L484_017715, L484_017739, L484_017756, L484_017762,
L484_017763, L484_017785, L484_017787, L484_017789, L484_017810, L484_017811, L484_017815, L484_017828, L484_017833, L484_017835, L484_017860, L484_017877, L484_017887, L484_017889, L484_017892, L484_017913, L484_017928, L484_017961, L484_018005, L484_018006, L484_018013, L484_018016, L484_018019, L484_018025, L484_018032,
L484_018048, L484_018091, L484_018092, L484_018110, L484_018129, L484_018130, L484_018147, L484_018163, L484_018174, L484_018191, L484_018192, L484_018193, L484_018194, L484_018210, L484_018212, L484_018219, L484_018283, L484_018295, L484_018297, L484_018305, L484_018314, L484_018328, L484_018343, L484_018393, L484_018398,
L484_018419, L484_018433, L484_018440, L484_018458, L484_018466, L484_018468, L484_018516, L484_018528, L484_018539, L484_018540, L484_018547, L484_018559, L484_018567, L484_018574, L484_018585, L484_018595, L484_018596, L484_018621, L484_018635, L484_018649, L484_018670, L484_018694, L484_018754, L484_018765, L484_018794,
L484_018796, L484_018822, L484_018828, L484_018852, L484_018863, L484_018865, L484_018873, L484_018884, L484_018886, L484_018903, L484_018921, L484_018925, L484_018930, L484_018958, L484_018966, L484_018980, L484_018985, L484_018996, L484_019013, L484_019041, L484_019063, L484_019091, L484_019116, L484_019118, L484_019153,
L484_019154, L484_019182, L484_019196, L484_019244, L484_019245, L484_019247, L484_019250, L484_019290, L484_019294, L484_019299, L484_019300, L484_019305, L484_019312, L484_019347, L484_019351, L484_019384, L484_019389, L484_019407, L484_019411, L484_019447, L484_019451, L484_019453, L484_019455, L484_019473, L484_019479,
L484_019489, L484_019507, L484_019526, L484_019527, L484_019543, L484_019544, L484_019568, L484_019569, L484_019574, L484_019588, L484_019604, L484_019605, L484_019609, L484_019649, L484_019689, L484_019735, L484_019768, L484_019770, L484_019791, L484_019798, L484_019799, L484_019831, L484_019854, L484_019865, L484_019876,
L484_019900, L484_019907, L484_019940, L484_019956, L484_019974, L484_019992, L484_020006, L484_020009, L484_020013, L484_020050, L484_020066, L484_020068, L484_020107, L484_020108, L484_020123, L484_020125, L484_020170, L484_020178, L484_020179, L484_020189, L484_020203, L484_020219, L484_020222, L484_020223, L484_020230,
L484_020242, L484_020259, L484_020293, L484_020301, L484_020305, L484_020329, L484_020369, L484_020377, L484_020387, L484_020388, L484_020390, L484_020422, L484_020430, L484_020431, L484_020470, L484_020475, L484_020480, L484_020494, L484_020502, L484_020512, L484_020530, L484_020532, L484_020566, L484_020587, L484_020589,
L484_020600, L484_020630, L484_020649, L484_020658, L484_020659, L484_020661, L484_020700, L484_020726, L484_020732, L484_020733, L484_020738, L484_020752, L484_020781, L484_020798, L484_020812, L484_020813, L484_020832, L484_020852, L484_020868, L484_020886, L484_020899, L484_020901, L484_020903, L484_020935, L484_020945,
L484_020954, L484_020974, L484_021020, L484_021022, L484_021038, L484_021072, L484_021110, L484_021111, L484_021141, L484_021145, L484_021174, L484_021176, L484_021201, L484_021205, L484_021215, L484_021240, L484_021242, L484_021249, L484_021265, L484_021292, L484_021299, L484_021303, L484_021306, L484_021330, L484_021338,
L484_021348, L484_021357, L484_021384, L484_021385, L484_021428, L484_021429, L484_021489, L484_021490, L484_021496, L484_021535, L484_021545, L484_021579, L484_021590, L484_021609, L484_021628, L484_021641, L484_021642, L484_021707, L484_021708, L484_021717, L484_021730, L484_021731, L484_021752, L484_021776, L484_021782,
L484_021796, L484_021802, L484_021807, L484_021821, L484_021825, L484_021871, L484_021873, L484_021884, L484_021915, L484_021947, L484_021955, L484_021966, L484_021968, L484_022004, L484_022021, L484_022029, L484_022037, L484_022073, L484_022081, L484_022098, L484_022110, L484_022136, L484_022144, L484_022154, L484_022178,
L484_022181, L484_022185, L484_022237, L484_022238, L484_022247, L484_022268, L484_022279, L484_022292, L484_022297, L484_022301, L484_022319, L484_022322, L484_022323, L484_022324, L484_022401, L484_022402, L484_022439, L484_022453, L484_022456, L484_022498, L484_022499, L484_022560, L484_022575, L484_022579, L484_022588,
L484_022619, L484_022621, L484_022622, L484_022623, L484_022641, L484_022645, L484_022661, L484_022668, L484_022674, L484_022683, L484_022689, L484_022693, L484_022697, L484_022699, L484_022700, L484_022701, L484_022709, L484_022722, L484_022727, L484_022731, L484_022732, L484_022746, L484_022747, L484_022753, L484_022754,
L484_022763, L484_022764, L484_022809, L484_022817, L484_022828, L484_022829, L484_022860, L484_022864, L484_022919, L484_022923, L484_022938, L484_022958, L484_022971, L484_022972, L484_022984, L484_023014, L484_023047, L484_023062, L484_023081, L484_023082, L484_023088, L484_023089, L484_023090, L484_023122, L484_023125,
L484_023141, L484_023149, L484_023203, L484_023206, L484_023207, L484_023218, L484_023224, L484_023226, L484_023233, L484_023250, L484_023270, L484_023271, L484_023279, L484_023280, L484_023291, L484_023334, L484_023359, L484_023364, L484_023365, L484_023384, L484_023392, L484_023423, L484_023500, L484_023524, L484_023528,
L484_023532, L484_023533, L484_023537, L484_023546, L484_023578, L484_023579, L484_023603, L484_023606, L484_023623, L484_023680, L484_023697, L484_023711, L484_023718, L484_023726, L484_023740, L484_023752, L484_023753, L484_023764, L484_023781, L484_023784, L484_023791, L484_023811, L484_023828, L484_023856, L484_023866,
L484_023868, L484_023869, L484_023898, L484_023910, L484_023915, L484_023916, L484_023917, L484_023924, L484_023929, L484_023932, L484_023965, L484_023988, L484_023996, L484_024009, L484_024010, L484_024020, L484_024037, L484_024044, L484_024064, L484_024093, L484_024097, L484_024119, L484_024143, L484_024150, L484_024155,
L484_024163, L484_024166, L484_024169, L484_024171, L484_024213, L484_024257, L484_024269, L484_024271, L484_024302, L484_024311, L484_024323, L484_024336, L484_024368, L484_024381, L484_024422, L484_024432, L484_024458, L484_024469, L484_024479, L484_024480, L484_024484, L484_024492, L484_024539, L484_024548, L484_024563,
L484_024573, L484_024604, L484_024611, L484_024630, L484_024653, L484_024696, L484_024709, L484_024735, L484_024745, L484_024746, L484_024800, L484_024801, L484_024804, L484_024810, L484_024831, L484_024842, L484_024848, L484_024905, L484_024910, L484_024911, L484_024914, L484_024925, L484_024940, L484_024945, L484_025004,
L484_025013, L484_025019, L484_025030, L484_025047, L484_025066, L484_025133, L484_025144, L484_025150, L484_025174, L484_025175, L484_025183, L484_025189, L484_025190, L484_025191, L484_025234, L484_025283, L484_025304, L484_025328, L484_025329, L484_025387, L484_025425, L484_025435, L484_025438, L484_025449, L484_025452,
L484_025458, L484_025473, L484_025477, L484_025497, L484_025509, L484_025551, L484_025555, L484_025580, L484_025597, L484_025599, L484_025629, L484_025638, L484_025650, L484_025651, L484_025658, L484_025666, L484_025668, L484_025671, L484_025676, L484_025684, L484_025685, L484_025730, L484_025731, L484_025739, L484_025771,
L484_025782, L484_025794, L484_025795, L484_025798, L484_025809, L484_025817, L484_025820, L484_025823, L484_025836, L484_025852, L484_025853, L484_025869, L484_025880, L484_025887, L484_025947, L484_025973, L484_025991, L484_025992, L484_026007, L484_026018, L484_026026, L484_026048, L484_026049, L484_026050, L484_026054,
L484_026060, L484_026062, L484_026066, L484_026068, L484_026126, L484_026132, L484_026161, L484_026171, L484_026192, L484_026195, L484_026201, L484_026218, L484_026252, L484_026253, L484_026268, L484_026274, L484_026301, L484_026303, L484_026320, L484_026354, L484_026382, L484_026383, L484_026399, L484_026409, L484_026412,
L484_026416, L484_026419, L484_026465, L484_026481, L484_026497, L484_026517, L484_026525, L484_026526, L484_026574, L484_026575, L484_026588, L484_026608, L484_026609, L484_026626, L484_026627, L484_026647, L484_026651, L484_026671, L484_026674, L484_026687, L484_026690, L484_026707, L484_026710, L484_026711, L484_026712,
L484_026722, L484_026736, L484_026737, L484_026763, L484_026782, L484_026784, L484_026787, L484_026802, L484_026820, L484_026850, L484_026858, L484_026904, L484_026905, L484_026908, L484_026911, L484_026916, L484_026949, L484_026953, L484_026963, L484_026978, L484_026983, L484_026998, L484_027000, L484_027007, L484_027009,
L484_027012, L484_027017, L484_027019, L484_027023, L484_027033, L484_027043, L484_027044, L484_027050, L484_027071, L484_027076, L484_027091, L484_027106, L484_027112, L484_027115, L484_027125, L484_027139, L484_027147, L484_027168, L484_027176, L484_027186, L484_027213, L484_027221, L484_027236, L484_027241, L484_027245,
L484_027255, L484_027275, L484_027278, L484_027284, L484_027298, L484_027300, L484_027301, L484_027303, L484_027310, L484_027344, L484_027350, L484_027393, L484_027435, L484_027450, L484_027465, L484_027496, L484_027519, L484_027520, L484_027534, L484_027541, L484_027544, L484_027564, L484_027566, L484_027579, L484_027580,
L484_027586, L484_027618, L484_027624, L484_027670, L484_027697, L484_027759, L484_027764, L484_027777, L484_027798, L484_027812, L484_027817, L484_027849, L484_027853, L484_027875, L484_027883, L484_027900, L484_027901, L484_027905, L484_027916, L484_027947, L484_027969, L484_027970, L484_027974, L484_028000, L484_028027,
L484_028056, L484_028075, L484_028085, OTU, Putative, Retrovirus-related
